XMP biosynthesis via salvage pathway in Halobacillus dabanensis

Class: Purine metabolism. Proteins placed by automatic annotation (unreviewed entries).

Sub-pathway: XMP from xanthine
Step 1 of 1: xanthine phosphoribosyltransferase (EC 2.4.2.22). Genes: xpt (SAMN04487936_112133, A0A1I3Z4L7)
  XMP + diphosphate = xanthine + 5-phospho-alpha-D-ribose 1-diphosphate [RHEA:10800]
